# Aminoacyl-tRNA biosynthesis - Methylomonas montana
KEGG pathway mmot00970
Organism: Methylomonas montana (Prokaryotes > Bacteria > other Gammaproteobacteria > Methylomonas)
Projected from a reference pathway through KEGG orthologs, so not all of it need apply to this organism.
Class: Genetic Information Processing > Translation

[Reactions]
* L-Tyrosine => L-Tyrosyl-tRNA(Tyr). ATP + L-Tyrosine + tRNA(Tyr) <=> AMP + Diphosphate + L-Tyrosyl-tRNA(Tyr) (R02918, EC 6.1.1.1). Catalysed by tyrosyl-tRNA synthetase: tyrS (QZJ86_17700).
* L-Alanine => L-Alanyl-tRNA. ATP + L-Alanine + tRNA(Ala) <=> AMP + Diphosphate + L-Alanyl-tRNA (R03038, EC 6.1.1.7). Catalysed by alanyl-tRNA synthetase: alaS (QZJ86_14890).
* L-Arginine => L-Arginyl-tRNA(Arg). ATP + L-Arginine + tRNA(Arg) <=> AMP + Diphosphate + L-Arginyl-tRNA(Arg) (R03646, EC 6.1.1.19). Catalysed by arginyl-tRNA synthetase: argS (QZJ86_21365).
* L-Asparaginyl-tRNA(Asn) => L-Aspartyl-tRNA(Asn). L-Asparaginyl-tRNA(Asn) + L-Glutamate + Orthophosphate + ADP <=> L-Aspartyl-tRNA(Asn) + L-Glutamine + ATP + H2O (R04212, EC 6.3.5.6). Catalysed by aspartyl-tRNA(Asn)/glutamyl-tRNA(Gln) amidotransferase subunit A: gatA (QZJ86_18035); aspartyl-tRNA(Asn)/glutamyl-tRNA(Gln) amidotransferase subunit B: gatB (QZJ86_18045); aspartyl-tRNA(Asn)/glutamyl-tRNA(Gln) amidotransferase subunit C: gatC (QZJ86_18030).
* L-Cysteine => L-Cysteinyl-tRNA(Cys). ATP + L-Cysteine + tRNA(Cys) <=> AMP + Diphosphate + L-Cysteinyl-tRNA(Cys) (R03650, EC 6.1.1.16). Catalysed by cysteinyl-tRNA synthetase: cysS (QZJ86_16260).
* L-Glutamine => Glutaminyl-tRNA. ATP + L-Glutamine + tRNA(Gln) <=> AMP + Diphosphate + Glutaminyl-tRNA (R03652, EC 6.1.1.18). Catalysed by glutaminyl-tRNA synthetase: QZJ86_10995.
* Glutaminyl-tRNA => L-Glutamyl-tRNA(Gln). Glutaminyl-tRNA + L-Glutamate + Orthophosphate + ADP <=> L-Glutamyl-tRNA(Gln) + L-Glutamine + ATP + H2O (R03905, EC 6.3.5.7). Catalysed by aspartyl-tRNA(Asn)/glutamyl-tRNA(Gln) amidotransferase subunit A: gatA; aspartyl-tRNA(Asn)/glutamyl-tRNA(Gln) amidotransferase subunit B: gatB; aspartyl-tRNA(Asn)/glutamyl-tRNA(Gln) amidotransferase subunit C: gatC.
* Glycine => Glycyl-tRNA(Gly). ATP + Glycine + tRNA(Gly) <=> AMP + Diphosphate + Glycyl-tRNA(Gly) (R03654, EC 6.1.1.14). Catalysed by glycyl-tRNA synthetase alpha chain: glyQ (QZJ86_20520); glycyl-tRNA synthetase beta chain: glyS (QZJ86_20515).
* L-Histidine => L-Histidyl-tRNA(His). ATP + L-Histidine + tRNA(His) <=> AMP + Diphosphate + L-Histidyl-tRNA(His) (R03655, EC 6.1.1.21). Catalysed by histidyl-tRNA synthetase: hisS (QZJ86_15395).
* L-Isoleucine => L-Isoleucyl-tRNA(Ile). ATP + L-Isoleucine + tRNA(Ile) <=> AMP + Diphosphate + L-Isoleucyl-tRNA(Ile) (R03656, EC 6.1.1.5). Catalysed by isoleucyl-tRNA synthetase: ileS (QZJ86_20825).
* L-Leucine => L-Leucyl-tRNA. ATP + L-Leucine + tRNA(Leu) <=> AMP + Diphosphate + L-Leucyl-tRNA (R03657, EC 6.1.1.4). Catalysed by leucyl-tRNA synthetase: leuS (QZJ86_15855).
* L-Lysine => L-Lysyl-tRNA. ATP + L-Lysine + tRNA(Lys) <=> AMP + Diphosphate + L-Lysyl-tRNA (R03658, EC 6.1.1.6). Catalysed by lysyl-tRNA synthetase, class II: lysS (QZJ86_07130).
* L-Methionine => L-Methionyl-tRNA. ATP + L-Methionine + tRNA(Met) <=> AMP + Diphosphate + L-Methionyl-tRNA (R03659, EC 6.1.1.10). Catalysed by methionyl-tRNA synthetase: metG (QZJ86_02130).
* L-Methionyl-tRNA + 10-Formyltetrahydrofolate <=> Tetrahydrofolate + N-Formylmethionyl-tRNA (R03940, EC 2.1.2.9). Catalysed by methionyl-tRNA formyltransferase: fmt (QZJ86_05505).
* L-Phenylalanine => L-Phenylalanyl-tRNA(Phe). ATP + L-Phenylalanine + tRNA(Phe) <=> AMP + Diphosphate + L-Phenylalanyl-tRNA(Phe) (R03660, EC 6.1.1.20). Catalysed by phenylalanyl-tRNA synthetase alpha chain: pheS (QZJ86_08485); phenylalanyl-tRNA synthetase beta chain: pheT (QZJ86_08490).
* L-Proline => L-Prolyl-tRNA(Pro). ATP + L-Proline + tRNA(Pro) <=> AMP + Diphosphate + L-Prolyl-tRNA(Pro) (R03661, EC 6.1.1.15). Catalysed by prolyl-tRNA synthetase: QZJ86_15835.
* L-Serine => L-Seryl-tRNA(Ser). ATP + L-Serine + tRNA(Ser) <=> AMP + Diphosphate + L-Seryl-tRNA(Ser) (R03662, EC 6.1.1.11). Catalysed by seryl-tRNA synthetase: serS (QZJ86_18465).
* L-Threonine => L-Threonyl-tRNA(Thr). ATP + L-Threonine + tRNA(Thr) <=> AMP + Diphosphate + L-Threonyl-tRNA(Thr) (R03663, EC 6.1.1.3). Catalysed by threonyl-tRNA synthetase: thrS (QZJ86_08465).
* L-Tryptophan => L-Tryptophanyl-tRNA(Trp). ATP + L-Tryptophan + tRNA(Trp) <=> AMP + Diphosphate + L-Tryptophanyl-tRNA(Trp) (R03664, EC 6.1.1.2). Catalysed by tryptophanyl-tRNA synthetase: QZJ86_16670.
* L-Valine => L-Valyl-tRNA(Val). ATP + L-Valine + tRNA(Val) <=> AMP + Diphosphate + L-Valyl-tRNA(Val) (R03665, EC 6.1.1.9). Catalysed by valyl-tRNA synthetase: QZJ86_18755.
* L-Aspartate => L-Aspartyl-tRNA(Asp). tRNA(Asp) + L-Aspartate + ATP <=> L-Aspartyl-tRNA(Asp) + Diphosphate + AMP (R05577, EC 6.1.1.12). Catalysed by aspartyl-tRNA synthetase: aspS (QZJ86_15255).
* L-Glutamate => L-Glutamyl-tRNA(Glu). tRNA(Glu) + L-Glutamate + ATP <=> L-Glutamyl-tRNA(Glu) + Diphosphate + AMP (R05578, EC 6.1.1.17). Catalysed by glutamyl-tRNA synthetase: gltX (QZJ86_07915).
* L-Serine => L-Seryl-tRNA(Sec). ATP + L-Serine + tRNA(Sec) <=> AMP + Diphosphate + L-Seryl-tRNA(Sec) (R08218, EC 6.1.1.11). Catalysed by seryl-tRNA synthetase: serS.

[Other genes on the map]
* QZJ86_01635: tRNA-Ala [K14218]
* QZJ86_07920: tRNA-Ala [K14218]
* QZJ86_15040: tRNA-Ala [K14218]
* QZJ86_17685: tRNA-Ala [K14218]
* QZJ86_02120: tRNA-Arg [K14219]
* QZJ86_15745: tRNA-Arg [K14219]
* QZJ86_17660: tRNA-Arg [K14219]
* QZJ86_17910: tRNA-Arg [K14219]
* QZJ86_15740: tRNA-Asn [K14220]
* QZJ86_05575: tRNA-Asp [K14221]
* QZJ86_08105: tRNA-Asp [K14221]
* QZJ86_17180: tRNA-Gln [K14223]
* QZJ86_07925: tRNA-Glu [K14224]
* QZJ86_07930: tRNA-Glu [K14224]
* QZJ86_06335: tRNA-Gly [K14225]
* QZJ86_06345: tRNA-Gly [K14225]
* QZJ86_17155: tRNA-Gly [K14225]
* QZJ86_17665: tRNA-His [K14226]
* QZJ86_01630: tRNA-Ile [K14227]
* QZJ86_15045: tRNA-Ile [K14227]
* QZJ86_17690: tRNA-Ile [K14227]
* QZJ86_04490: tRNA-Leu [K14228]
* QZJ86_05540: tRNA-Leu [K14228]
* QZJ86_10710: tRNA-Leu [K14228]
* QZJ86_10985: tRNA-Leu [K14228]
* QZJ86_11135: tRNA-Leu [K14228]
* QZJ86_04125: tRNA-Lys [K14229]
* QZJ86_03040: tRNA-Ile [K14230]
* QZJ86_09815: tRNA-Met [K14230]
* QZJ86_13915: tRNA-Met [K14230]
* QZJ86_06945: tRNA-Phe [K14231]
* QZJ86_06950: tRNA-Phe [K14231]
* QZJ86_08505: tRNA-Pro [K14232]
* QZJ86_17655: tRNA-Pro [K14232]
* QZJ86_20300: tRNA-Pro [K14232]
* QZJ86_12745: tRNA-Ser [K14233]
* QZJ86_13665: tRNA-Ser [K14233]
* QZJ86_15750: tRNA-Ser [K14233]
* QZJ86_14825: tRNA-Thr [K14234]
* QZJ86_17150: tRNA-Thr [K14234]
* QZJ86_19400: tRNA-Thr [K14234]
* QZJ86_17140: tRNA-Trp [K14235]
* QZJ86_17160: tRNA-Tyr [K14236]
* QZJ86_05570: tRNA-Val [K14237]
* QZJ86_08035: tRNA-Val [K14237]
* QZJ86_08460: tRNA-Val [K14237]
